Organism: Physcomitrium patens
Source: MapMan bin assignment (MapMan store resource 542)

Genes assigned to this bin (4):
pp3c10_24880v3.1, pp3c14_8850v3.1, pp3c23_10200v3.1, pp3c24_2970v3.1

MapMan bin: Solute transport > carrier-mediated transport > BART superfamily > AEC family > auxin efflux transporter (PIN)
Identifier: 24.2.5.2.1
Parent bin: Solute transport > carrier-mediated transport > BART superfamily > AEC family
